Photobacterium_phosphoreum_MAG_01_testmultiplegenomes (TheMEMOLab/SalmonMicrobialGenomeAtlas_SMGA): Reactions with no subsystem
Organism: Photobacterium phosphoreum
17 reactions and 13 genes.

1. ATP synthase (four protons for one ATP)
   ADP [cytosol] + 4 H+ [extracellular space] + phosphate [cytosol] → ATP [cytosol] + H2O [cytosol] + 3 H+ [cytosol]

2. cytochrome-c oxidase (2 protons)
   2 Ferrocytochrome C + 2 H+ + 0.5 O2 → 2 Ferricytochrome c + H2O  (cytosol)
   Genes: Photobacterium_phosphoreum_MAG_01__testmultiplegenomes.RAST.CDS.106 or Photobacterium_phosphoreum_MAG_01__testmultiplegenomes.RAST.CDS.109 or Photobacterium_phosphoreum_MAG_01__testmultiplegenomes.RAST.CDS.107

3. cytochrome-c oxidase (H+/e- = 2), EC 1.9.3.1
   2 Ferrocytochrome C [cytosol] + 6 H+ [cytosol] + 0.5 O2 [cytosol] → 2 Ferricytochrome c [cytosol] + H2O [cytosol] + 4 H+ [extracellular space]
   Genes: Photobacterium_phosphoreum_MAG_01__testmultiplegenomes.RAST.CDS.109 and Photobacterium_phosphoreum_MAG_01__testmultiplegenomes.RAST.CDS.107 and Photobacterium_phosphoreum_MAG_01__testmultiplegenomes.RAST.CDS.106

4. cytochrome oxidase bd (ubiquinol-8: 2 protons)
   2 H+ [cytosol] + 0.5 O2 [cytosol] + Ubiquinol-8 [cytosol] → H2O [cytosol] + 2 H+ [extracellular space] + Ubiquinone-8 [cytosol]
   Genes: Photobacterium_phosphoreum_MAG_01__testmultiplegenomes.RAST.CDS.1141 and Photobacterium_phosphoreum_MAG_01__testmultiplegenomes.RAST.CDS.1140

5. formate dehydrogenase (quinone-8: 2 protons), EC 1.2.2.1
   Formate [cytosol] + 3 H+ [cytosol] + Ubiquinone-8 [cytosol] → CO2 [cytosol] + 2 H+ [extracellular space] + Ubiquinol-8 [cytosol]
   Genes: (Photobacterium_phosphoreum_MAG_01__testmultiplegenomes.RAST.CDS.837 or Photobacterium_phosphoreum_MAG_01__testmultiplegenomes.RAST.CDS.836) and Photobacterium_phosphoreum_MAG_01__testmultiplegenomes.RAST.CDS.835 and Photobacterium_phosphoreum_MAG_01__testmultiplegenomes.RAST.CDS.834

6. Fe2 NAD oxidoreductase
   2 Fe2+ + H+ + NAD+ ⇌ 2 Fe3+ + NADH  (cytosol)

7. bio1
   0.00280616 10-Formyltetrahydrofolate + 0.00280616 2-Demethylmenaquinone 8 + 0.00280616 5-Methyltetrahydrofolate + 0.00280616 acyl carrier protein + 0.0250106 Peptidoglycan polymer (n subunits) + 0.00280616 Adenosylcobalamin + 0.427934 L-alanine + 0.00280616 S-Adenosyl-L-methionine + 0.246697 L-arginine + 0.200831 L-asparagine + 0.200831 L-aspartate + 40.1102 ATP + 0.00280616 Biotin + 0.00280616 calcium(2+) + 0.00280616 Chloride + 0.0311453 cardiolipin (tetraoctadecanoyl, n-C18:0) + 0.00280616 CoA + 0.00280616 Co2+ + 0.0250106 core oligosaccharide lipid A + 0.0841036 CTP + 0.00280616 Cu2+ + 0.0761465 L-cysteine + 0.0186496 dATP + 0.0133944 dCTP + 0.0133944 dGTP + DNA replication + 0.0186496 dTTP + 0.00280616 FAD + 0.00280616 Fe2+ + 0.00280616 Fe3+ + 0.00280616 FMN + 0.219088 L-glutamine + 0.219088 L-glutamate + 0.50987 Glycine + 0.00280616 Reduced glutathione + 0.135407 GTP + 35.5403 H2O + 0.0792636 L-histidine + 0.241799 L-isoleucine + 0.00280616 potassium + 0.375389 L-leucine + 0.285438 L-lysine + 0.127801 L-methionine + 0.00280616 magnesium + 0.00280616 Mn2+ + 0.00280616 Menaquinone 8 + 0.00280616 NAD+ + 0.00280616 NADP+ + 0.0311453 phosphatidylethanolamine (dioctadecanoyl, n-C18:0) + 0.0311453 Phosphatidylglycerol (dioctadecanoyl, n-C18:0) + 0.154519 L-phenylalanine + 0.00280616 Protoheme + 0.184355 L-proline + Protein biosynthesis + 0.00280616 Putrescine + 0.00280616 Pyridoxal 5-phosphate + 0.00280616 Ubiquinone-8 + 0.00280616 Riboflavin + RNA transcription + 0.179456 L-serine + 0.00280616 Siroheme + 0.00280616 sulfate + 0.00280616 Spermidine + 0.00280616 5,6,7,8-Tetrahydrofolate + 0.00280616 Thiamine diphosphate + 0.211073 L-threonine + 0.0472019 L-tryptophan + 0.120677 L-tyrosine + 0.00280616 UDP-N-acetyl-alpha-D-glucosamine(2-) + 0.0250106 Undecaprenyl diphosphate + 0.0908319 UTP + 0.352233 L-valine + 0.00280616 Zinc → 0.0250106 Peptidoglycan polymer (n-1 subunits) + 40 ADP + 0.00280616 apoprotein + Produced biomass + 0.00280616 Cobinamide + 0.00280616 5,6-Dimethylbenzimidazole + 40 H+ + 39.9972 phosphate + 0.484606 Diphosphate  (cytosol)

8. enterobactin Fe(III) binding (spontaneous)
   Enterochelin + Fe3+ → Fe-enterobactin  (extracellular space)

9. flavin reductase, EC 1.5.1.30, 1.5.1.41
   H+ + NADPH + Riboflavin → NADP+ + Reduced riboflavin  (cytosol)
   Genes: Photobacterium_phosphoreum_MAG_01__testmultiplegenomes.RAST.CDS.814

10. flavin reductase (NAD), EC 1.5.1.36, 1.5.1.41
   H+ + NADH + Riboflavin → NAD+ + Reduced riboflavin  (cytosol)
   Genes: Photobacterium_phosphoreum_MAG_01__testmultiplegenomes.RAST.CDS.814

11. ferredoxin oxidoreductase
   Reduced ferredoxin + NADP+ ⇌ Oxidized ferredoxin + H+ + NADPH  (cytosol)
   Genes: Photobacterium_phosphoreum_MAG_01__testmultiplegenomes.RAST.CDS.179

12. NADH dehydrogenase (ubiquinone-8 )
   H+ + NADH + Ubiquinone-8 → NAD+ + Ubiquinol-8  (cytosol)
   Genes: Photobacterium_phosphoreum_MAG_01__testmultiplegenomes.RAST.CDS.843

13. NADH dehydrogenase (demethylmenaquinone-8 & 0 protons)
   2-Demethylmenaquinone 8 + H+ + NADH → 2-Demethylmenaquinol 8 + NAD+  (cytosol)
   Genes: Photobacterium_phosphoreum_MAG_01__testmultiplegenomes.RAST.CDS.843

14. polyphosphate kinase
   ATP + Diphosphate → ADP + triphosphate(5-)  (cytosol)
   Genes: Photobacterium_phosphoreum_MAG_01__testmultiplegenomes.RAST.CDS.68

15. polyphosphate kinase
   ATP + phosphate ⇌ ADP + Diphosphate  (cytosol)
   Genes: Photobacterium_phosphoreum_MAG_01__testmultiplegenomes.RAST.CDS.68

16. cytochrome oxidase bd (menaquinol-8: 2 protons)
   2 H+ [cytosol] + Menaquinol 8 [cytosol] + 0.5 O2 [cytosol] → H2O [cytosol] + 2 H+ [extracellular space] + Menaquinone 8 [cytosol]
   Genes: Photobacterium_phosphoreum_MAG_01__testmultiplegenomes.RAST.CDS.1141 or Photobacterium_phosphoreum_MAG_01__testmultiplegenomes.RAST.CDS.1140

17. NADH dehydrogenase (menaquinone-8 & 0 protons)
   H+ + Menaquinone 8 + NADH → Menaquinol 8 + NAD+  (cytosol)
   Genes: Photobacterium_phosphoreum_MAG_01__testmultiplegenomes.RAST.CDS.843